Organism: Eucalyptus grandis
Source: MapMan bin assignment (PLAZA 5.0)

NAD-dependent succinic semialdehyde dehydrogenase (1):
- LOC104451041 (succinate-semialdehyde dehydrogenase, mitochondrial)

MapMan bin: Amino acid metabolism > degradation > gamma-aminobutyrate (GABA) > succinate formation
Identifier: 4.2.2.2
Parent bin: Amino acid metabolism > degradation > gamma-aminobutyrate (GABA)
Child terms with annotated genes: Amino acid metabolism > degradation > gamma-aminobutyrate (GABA) > succinate formation > NAD-dependent succinic semialdehyde dehydrogenase (1)
